Cell cycle organisation > germline development > male germ cell division > E3 ubiquitin protein ligase (APD)
Ananas comosus, MapMan bin assignment (PLAZA 5.0)

Identifier: 13.7.1.4
Parent bin: Cell cycle organisation > germline development > male germ cell division

Genes assigned to this bin (1):
- LOC109721888 (uncharacterized LOC109721888)
